Organism: Lactuca sativa
Source: MapMan bin assignment (PLAZA 5.0)

Genes assigned to this bin (2):
- Lsat_1_v5_gn_4_112761
- Lsat_1_v5_gn_4_112801

MapMan bin: Cell cycle organisation > mitosis and meiosis > chromosome segregation > kinetochore proteins > center kinetochore protein (Mis12)
Identifier: 13.3.2.3.3
Parent bin: Cell cycle organisation > mitosis and meiosis > chromosome segregation > kinetochore proteins
